MapMan bin: Chromatin organisation > DNA methylation > cytosine methylation reader activities > methylation reader (MBD1-4/12)
Species: Schrenkiella parvula
Database: MapMan bin assignment (PLAZA 5.0)
Identifier: 12.5.4.1
Parent bin: Chromatin organisation > DNA methylation > cytosine methylation reader activities

Genes assigned to this bin (5):
Sp4g29940, Sp5g00490, Sp7g07070, SpUn0005_0170, SpUn0417_0010
